Galactose metabolism - Leuconostoc lactis
KEGG pathway llf00052
Organism: Leuconostoc lactis (Prokaryotes > Bacteria > Bacilli > Leuconostoc)
Genes are placed on KEGG's reference pathway by orthology. The organism may not use every step.
Class: Metabolism > Carbohydrate metabolism

Galactose degradation, Leloir pathway, galactose => alpha-D-glucose-1P (module M00632, complete in this genome)
1. D-Galactose <=> alpha-D-Galactose (R10619, EC 5.1.3.3). Catalysed by aldose 1-epimerase: BCR17_00870, BCR17_06020.
2. alpha-D-Galactose => alpha-D-Galactose 1-phosphate. ATP + alpha-D-Galactose <=> ADP + alpha-D-Galactose 1-phosphate (R01092, EC 2.7.1.6). Catalysed by galactokinase: BCR17_06010.
3. alpha-D-Galactose 1-phosphate + UDP-glucose <=> UDP-alpha-D-galactose + D-Glucose 1-phosphate. UDP-glucose + alpha-D-Galactose 1-phosphate <=> D-Glucose 1-phosphate + UDP-alpha-D-galactose (R00955, EC 2.7.7.12). Catalysed by UDPglucose--hexose-1-phosphate uridylyltransferase: BCR17_06015.
4. UDP-alpha-D-galactose <=> UDP-glucose. UDP-glucose <=> UDP-alpha-D-galactose (R00291, EC 5.1.3.2). Catalysed by UDP-glucose 4-epimerase: BCR17_05175.

Further reactions
UDP-alpha-D-galactose <=> UDP-alpha-D-galactofuranose (R00505, EC 5.4.99.9). Catalysed by UDP-galactopyranose mutase: BCR17_06875.
D-Galactose <=> D-Tagatose (R13545, EC 5.3.1.4). Catalysed by L-arabinose isomerase: BCR17_06630.
Lactose => alpha-D-Glucose + D-Galactose. Lactose + H2O <=> alpha-D-Glucose + D-Galactose (R01678, EC 3.2.1.23). Catalysed by beta-galactosidase: lacZ (BCR17_06025).
alpha-D-Glucose <=> alpha-D-Glucose 6-phosphate. ATP + alpha-D-Glucose <=> ADP + alpha-D-Glucose 6-phosphate (R01786, EC 2.7.1.2). Catalysed by glucokinase: BCR17_06855.
Galactan => D-Galactose. Galactan + H2O <=> D-Galactose + Galactan (R01105, EC 3.2.1.23). Catalysed by beta-galactosidase: lacZ; beta-galactosidase: BCR17_08345.
alpha-D-Galactosyl-(1->3)-1D-myo-inositol <=> D-Galactose + myo-Inositol. alpha-D-Galactosyl-(1->3)-1D-myo-inositol + H2O <=> myo-Inositol + D-Galactose (R01194, EC 3.2.1.22). Catalysed by alpha-galactosidase: BCR17_06005.
Raffinose => Sucrose. Raffinose + H2O <=> D-Galactose + Sucrose (R01103, EC 3.2.1.22). Catalysed by alpha-galactosidase: BCR17_06005.
Sucrose => D-Glucose + D-Fructose. Sucrose + H2O <=> D-Fructose + D-Glucose (R00801, EC 3.2.1.10, 3.2.1.20, 3.2.1.26). Catalysed by oligo-1,6-glucosidase: BCR17_08460; alpha-glucosidase: BCR17_00845; beta-fructofuranosidase: BCR17_06965, BCR17_08545.
Raffinose => Melibiose. Raffinose + H2O <=> Melibiose + D-Fructose (R02410, EC 3.2.1.26). Catalysed by beta-fructofuranosidase: BCR17_06965, BCR17_08545.
Melibiose => D-Galactose + D-Glucose. Melibiose + H2O <=> D-Galactose + D-Glucose (R01101, EC 3.2.1.22). Catalysed by alpha-galactosidase: BCR17_06005.
Stachyose => D-Galactose + Raffinose. Stachyose + H2O <=> Raffinose + D-Galactose (R03634, EC 3.2.1.22). Catalysed by alpha-galactosidase: BCR17_06005.
Stachyose => D-Gal alpha 1->6D-Gal alpha 1->6D-Glucose. Stachyose + H2O <=> D-Gal alpha 1->6D-Gal alpha 1->6D-Glucose + D-Fructose (R03635, EC 3.2.1.26). Catalysed by beta-fructofuranosidase: BCR17_06965, BCR17_08545.
D-Gal alpha 1->6D-Gal alpha 1->6D-Glucose => Melibiose + D-Galactose. D-Gal alpha 1->6D-Gal alpha 1->6D-Glucose + H2O <=> D-Galactose + Melibiose (R05549, EC 3.2.1.22). Catalysed by alpha-galactosidase: BCR17_06005.
D-Glucose 1-phosphate <=> UDP-glucose. UTP + D-Glucose 1-phosphate <=> Diphosphate + UDP-glucose (R00289, EC 2.7.7.9). Catalysed by UTP--glucose-1-phosphate uridylyltransferase: BCR17_06365.
D-Glucose 1-phosphate <=> alpha-D-Glucose 6-phosphate (R00959, EC 5.4.2.2). Catalysed by phosphoglucomutase: BCR17_06390.
3-beta-D-Galactosyl-sn-glycerol <=> Glycerol + D-Galactose. 3-beta-D-Galactosyl-sn-glycerol + H2O <=> D-Galactose + Glycerol (R01104, EC 3.2.1.22). Catalysed by alpha-galactosidase: BCR17_06005.
Epimelibiose <=> D-Mannose + D-Galactose. Epimelibiose + H2O <=> D-Mannose + D-Galactose (R01329, EC 3.2.1.22). Catalysed by alpha-galactosidase: BCR17_06005.
Melibiitol <=> D-Sorbitol + D-Galactose. Melibiitol + H2O <=> D-Sorbitol + D-Galactose (R02926, EC 3.2.1.22). Catalysed by alpha-galactosidase: BCR17_06005.

Modules complete in this genome
Galactose degradation, Leloir pathway, galactose => alpha-D-glucose-1P (M00632)
UDP-Gal biosynthesis, Gal => UDP-Gal (M00554)
UDP-Galf biosynthesis, UDP-Glc => UDP-Galf (M01004)
